IMP biosynthesis via de novo pathway in Asparagus officinalis

Class: Purine metabolism. Proteins placed by automatic annotation (unreviewed entries).

Sub-pathway: 5-amino-1-(5-phospho-D-ribosyl)imidazole from N(2)-formyl-N(1)-(5-phospho-D-ribosyl)glycinamide
Step 1 of 2: phosphoribosylformylglycinamidine synthase (EC 6.3.5.3). Genes: A4U43_C10F17270 (A0A5P1E6T1)
  N(2)-formyl-N(1)-(5-phospho-beta-D-ribosyl)glycinamide + L-glutamine + ATP + H2O = 2-formamido-N(1)-(5-O-phospho-beta-D-ribosyl)acetamidine + L-glutamate + ADP + phosphate + H(+) [RHEA:17129]

Sub-pathway: 5-amino-1-(5-phospho-D-ribosyl)imidazole-4-carboxylate from 5-amino-1-(5-phospho-D-ribosyl)imidazole (carboxylase route)
Step 1 of 1: phosphoribosylaminoimidazole carboxylase (EC 4.1.1.21). Genes: A4U43_C01F17120 (A0A5P1FQ94)
  5-amino-1-(5-phospho-D-ribosyl)imidazole-4-carboxylate + H(+) = 5-amino-1-(5-phospho-beta-D-ribosyl)imidazole + CO2 [RHEA:10792]

Sub-pathway: 5-amino-1-(5-phospho-D-ribosyl)imidazole-4-carboxamide from 5-amino-1-(5-phospho-D-ribosyl)imidazole-4-carboxylate
Step 1 of 2: phosphoribosylaminoimidazolesuccinocarboxamide synthase (EC 6.3.2.6). Genes: A4U43_C03F3420 (A0A5P1F7R4)
  5-amino-1-(5-phospho-D-ribosyl)imidazole-4-carboxylate + L-aspartate + ATP = (2S)-2-[5-amino-1-(5-phospho-beta-D-ribosyl)imidazole-4-carboxamido]succinate + ADP + phosphate + 2 H(+) [RHEA:22628]

Sub-pathway: IMP from 5-formamido-1-(5-phospho-D-ribosyl)imidazole-4-carboxamide
Step 1 of 1: IMP cyclohydrolase (EC 3.5.4.10); phosphoribosylaminoimidazolecarboxamide formyltransferase (EC 2.1.2.3). Genes: A4U43_C06F1230 (A0A5P1EJ92)
  IMP + H2O = 5-formamido-1-(5-phospho-D-ribosyl)imidazole-4-carboxamide [RHEA:18445]
  (6R)-10-formyltetrahydrofolate + 5-amino-1-(5-phospho-beta-D-ribosyl)imidazole-4-carboxamide = 5-formamido-1-(5-phospho-D-ribosyl)imidazole-4-carboxamide + (6S)-5,6,7,8-tetrahydrofolate [RHEA:22192]

Sub-pathway: N(1)-(5-phospho-D-ribosyl)glycinamide from 5-phospho-alpha-D-ribose 1-diphosphate
Step 2 of 2: phosphoribosylamine--glycine ligase (EC 6.3.4.13). Genes: A4U43_C09F3180 (A0A5P1E5F4)
  5-phospho-beta-D-ribosylamine + glycine + ATP = N(1)-(5-phospho-beta-D-ribosyl)glycinamide + ADP + phosphate + H(+) [RHEA:17453]
